Organism: Gracilibacillus ureilyticus. Proteins placed by automatic annotation (unreviewed entries).

Member: preQ1 synthase (EC 1.7.1.13). Genes: queF (SAMN04487944_102142, A0A1H9MTB3)
  7-aminomethyl-7-carbaguanine + 2 NADP(+) = 7-cyano-7-carbaguanine + 2 NADPH + 3 H(+) [RHEA:13409]
Member: tRNA-guanosine(34) preQ1 transglycosylase (EC 2.4.2.29). Genes: tgt (SAMN04487944_10964, A0A1H9RN91)
  7-aminomethyl-7-carbaguanine + guanosine(34) in tRNA = 7-aminomethyl-7-carbaguanosine(34) in tRNA + guanine [RHEA:24104]
Member: S-adenosylmethionine:tRNA ribosyltransferase-isomerase (EC 2.4.99.17). Genes: queA (SAMN04487944_10965, A0A1H9RNG8)
  7-aminomethyl-7-carbaguanosine(34) in tRNA + S-adenosyl-L-methionine = epoxyqueuosine(34) in tRNA + adenine + L-methionine + 2 H(+) [RHEA:32155]
Member: epoxyqueuosine reductase (EC 1.17.99.6). Genes: queG (SAMN04487944_10526, A0A1H9PJ00)
  epoxyqueuosine(34) in tRNA + AH2 = queuosine(34) in tRNA + A + H2O [RHEA:32159]

Pathway: tRNA-queuosine biosynthesis (trna modification) in Gracilibacillus ureilyticus.
